A KEGG organism pathway
Organism: Candidatus Kaiserbacteria bacterium NC_groundwater_79_Ag_B-0.1um_58_26 (Prokaryotes > Bacteria > Bacteria incertae sedis > Bacteria candidate phyla)
Derived from the reference map by orthology, which does not show that the pathway is active here.

## Reactions
  D-Alanine => D-Alanyl-D-alanine. ATP + 2 D-Alanine <=> ADP + Orthophosphate + D-Alanyl-D-alanine (R01150, EC 6.3.2.4). Catalysed by D-alanine-D-alanine ligase: HYS26_03390.
  D-Glutamine => D-Glutamate. D-Glutamine + H2O <=> D-Glutamate + Ammonia (R01579, EC 3.5.1.2). Catalysed by phosphoribosylformylglycinamidine synthase subunit PurQ / glutaminase: purQ (HYS26_02410).
  D-Glutamate => UDP-N-acetylmuramoyl-L-alanyl-D-glutamate. ATP + UDP-N-acetylmuramoyl-L-alanine + D-Glutamate <=> ADP + Orthophosphate + UDP-N-acetylmuramoyl-L-alanyl-D-glutamate (R02783, EC 6.3.2.9). Catalysed by UDP-N-acetylmuramoylalanine--D-glutamate ligase: HYS26_04805.
  L-Glutamate <=> D-Glutamate (R00260, EC 5.1.1.3). Catalysed by glutamate racemase: HYS26_04800.
  meso-2,6-Diaminoheptanedioate => L-Lysine. meso-2,6-Diaminoheptanedioate <=> L-Lysine + CO2 (R00451, EC 4.1.1.20). Catalysed by diaminopimelate decarboxylase: lysA (HYS26_03085).

The pathway described above: D-Amino acid metabolism - Candidatus Kaiserbacteria bacterium NC_groundwater_79_Ag_B-0.1um_58_26
KEGG pathway kbn00470
Class: Metabolism > Metabolism of other amino acids
